# Glycine, serine and threonine metabolism - Syngnathus scovelli (Gulf pipefish)
KEGG pathway sscv00260
Organism: Syngnathus scovelli (Gulf pipefish) (Eukaryotes > Animals > Fishes > other Teleostei)
Genes are placed on KEGG's reference pathway by orthology. The organism may not use every step.
Class: Metabolism > Amino acid metabolism

Serine is derived from 3-phospho-D-glycerate, an intermediate of glycolysis, and glycine is derived from serine. Threonine is an essential amino acid, which animals cannot synthesize. In bacteria and plants, threonine is derived from aspartate.

## Serine biosynthesis, glycerate-3P => serine (module M00020, complete in this genome)
(1) 3-Phospho-D-glycerate <=> 3-Phosphonooxypyruvate. 3-Phospho-D-glycerate + NAD+ <=> 3-Phosphonooxypyruvate + NADH + H+ (R01513, EC 1.1.1.95). Catalysed by D-3-phosphoglycerate dehydrogenase / 2-oxoglutarate reductase: phgdh (125973300).
(2) 3-Phosphonooxypyruvate <=> O-Phospho-L-serine. O-Phospho-L-serine + 2-Oxoglutarate <=> 3-Phosphonooxypyruvate + L-Glutamate (R04173, EC 2.6.1.52). Catalysed by phosphoserine aminotransferase: psat1 (125993552).
(3) O-Phospho-L-serine => L-Serine. O-Phospho-L-serine + H2O <=> L-Serine + Orthophosphate (R00582, EC 3.1.3.3). Catalysed by phosphoserine phosphatase: psph (125972123).

## Betaine biosynthesis, choline => betaine (module M00555, complete in this genome)
(1) Choline => Betaine aldehyde. Choline + Acceptor <=> Betaine aldehyde + Reduced acceptor (R01025, EC 1.1.99.1). Catalysed by choline dehydrogenase: chdh (125987758).
(2) Betaine aldehyde => Betaine. Betaine aldehyde + NAD+ + H2O <=> Betaine + NADH + 2 H+ (R02565, EC 1.2.1.8). Catalysed by aldehyde dehydrogenase family 7 member A1: aldh7a1 (125969578). Alternatively: Betaine aldehyde + NADP+ + H2O <=> Betaine + NADPH + 2 H+ (R02566, EC 1.2.1.8). Catalysed by aldehyde dehydrogenase family 7 member A1: aldh7a1.

## Glycine cleavage system (module M00621, complete in this genome)
(1) Glycine + Lipoylprotein <=> [Protein]-S8-aminomethyldihydrolipoyllysine + CO2 (R03425, EC 1.4.4.2). Catalysed by glycine cleavage system P protein (glycine dehydrogenase): gldc (125993980).
(2) [Protein]-S8-aminomethyldihydrolipoyllysine + Tetrahydrofolate <=> Dihydrolipoylprotein + 5,10-Methylenetetrahydrofolate + Ammonia (R04125, EC 2.1.2.10). Catalysed by glycine cleavage system T protein (aminomethyltransferase): amt (125988410).
(3) Dihydrolipoylprotein => Lipoylprotein. Dihydrolipoylprotein + NAD+ <=> Lipoylprotein + NADH + H+ (R03815, EC 1.8.1.4). Catalysed by dihydrolipoyl dehydrogenase: dldh (125970287).
(4) From the substrate of step 2: Glycine + Tetrahydrofolate => Ammonia + 5,10-Methylenetetrahydrofolate. Glycine + Tetrahydrofolate + NAD+ <=> 5,10-Methylenetetrahydrofolate + Ammonia + CO2 + NADH + H+ (R01221, EC 1.4.1.27). Catalysed by glycine cleavage system P protein (glycine dehydrogenase): gldc; dihydrolipoyl dehydrogenase: dldh; glycine cleavage system T protein (aminomethyltransferase): amt; glycine cleavage system H protein: gcshb (125966811), 125970213.

## Betaine metabolism, animals, betaine => glycine (module M00974, complete in this genome)
(1) Betaine => N,N-Dimethylglycine. Betaine + L-Homocysteine <=> N,N-Dimethylglycine + L-Methionine (R02821, EC 2.1.1.5). Catalysed by betaine-homocysteine S-methyltransferase: bhmt (125979297), 125994694.
(2) N,N-Dimethylglycine => Sarcosine. N,N-Dimethylglycine + Tetrahydrofolate + Electron-transferring flavoprotein <=> Sarcosine + 5,10-Methylenetetrahydrofolate + Reduced electron-transferring flavoprotein (R01565, EC 1.5.8.4). Catalysed by dimethylglycine dehydrogenase: dmgdh (125979272).
(3) Sarcosine => Glycine. Sarcosine + Tetrahydrofolate + Electron-transferring flavoprotein <=> Glycine + 5,10-Methylenetetrahydrofolate + Reduced electron-transferring flavoprotein (R00611, EC 1.5.8.3). Catalysed by sarcosine dehydrogenase: sardh (125980042).

## Cysteine biosynthesis, homocysteine + serine => cysteine (module M00338, complete in this genome)
(1) L-Serine + L-Homocysteine => L-Cystathionine. L-Serine + L-Homocysteine <=> L-Cystathionine + H2O (R01290, EC 4.2.1.22). Catalysed by cystathionine beta-synthase: cbsa (125987927).
(2) L-Cystathionine <=> L-Cysteine. L-Cystathionine + H2O <=> L-Cysteine + Ammonia + 2-Oxobutanoate (R01001, EC 4.4.1.1). Catalysed by cystathionine gamma-lyase: 125975945.

## Creatine pathway (module M00047, complete in this genome)
(1) L-Arginine => Guanidinoacetate. L-Arginine + Glycine <=> L-Ornithine + Guanidinoacetate (R00565, EC 2.1.4.1). Catalysed by glycine amidinotransferase: gatm (125967130).
(2) Guanidinoacetate => Creatine. S-Adenosyl-L-methionine + Guanidinoacetate <=> S-Adenosyl-L-homocysteine + Creatine (R01883, EC 2.1.1.2). Catalysed by guanidinoacetate N-methyltransferase: gamt (125976197).
(3) Creatine => Phosphocreatine. ATP + Creatine <=> ADP + Phosphocreatine (R01881, EC 2.7.3.2). Catalysed by creatine kinase: ckmt1 (125970681), 125974050, ckmt2a (125979391), ckba (125980610), 125981252, ckbb (125990500); creatine kinase M-type: ckmb (125971764), ckma (125982475).
(4) Phosphocreatine => Creatinine. Phosphocreatine <=> Creatinine + Orthophosphate (R07420). Non-enzymatic.

## Betaine degradation, bacteria, betaine => pyruvate (module M00975, partly present)
(1) Betaine => N,N-Dimethylglycine. Reaction R13016. No gene is listed for this step.
(2) N,N-Dimethylglycine => Sarcosine. Reaction R01565 (dmgdh), as in step 2 of module M00974.
(3) Sarcosine => Glycine. Reaction R00610 or R12967 or R13029. No gene is listed for this step.
(4) Glycine <=> L-Serine. 5,10-Methylenetetrahydrofolate + Glycine + H2O <=> Tetrahydrofolate + L-Serine (R00945, EC 2.1.2.1). Catalysed by glycine hydroxymethyltransferase: shmt2 (125976812), shmt1 (125983142).
(5) L-Serine => Pyruvate. L-Serine <=> Pyruvate + Ammonia (R00220, EC 4.3.1.17, 4.3.1.19). Catalysed by threonine dehydratase: 125978938; L-serine/L-threonine ammonia-lyase: sdsl (125980840), 125993873.

## Further reactions
- L-Threonine <=> Glycine. L-Threonine <=> Glycine + Acetaldehyde (R00751, EC 4.1.2.48). Catalysed by threonine aldolase: tha1 (125991534).
- Glycine => Glyoxylate. Glycine + H2O + Oxygen <=> Glyoxylate + Ammonia + Hydrogen peroxide (R00366, EC 1.4.3.3). Catalysed by D-amino-acid oxidase: 125993710.
- Glycine <=> Sarcosine. S-Adenosyl-L-methionine + Glycine <=> S-Adenosyl-L-homocysteine + Sarcosine (R00367, EC 2.1.1.20). Catalysed by glycine N-methyltransferase: gnmt (125981326).
- Glycine <=> L-2-Amino-3-oxobutanoic acid. Acetyl-CoA + Glycine <=> CoA + L-2-Amino-3-oxobutanoic acid (R00371, EC 2.3.1.29). Catalysed by glycine C-acetyltransferase: gcat (125984139).
- Aminoacetone => Methylglyoxal. Aminoacetone + H2O + Oxygen <=> Methylglyoxal + Ammonia + Hydrogen peroxide (R02529, EC 1.4.3.21, 1.4.3.4). Catalysed by monoamine oxidase: maoa (125973597); primary-amine oxidase: aoc2 (125983240).
- Glycine <=> Glyoxylate. Glycine + 2-Oxoglutarate <=> Glyoxylate + L-Glutamate (R00372, EC 2.6.1.44). Catalysed by alanine-glyoxylate transaminase / (R)-3-amino-2-methylpropionate-pyruvate transaminase: agxt2 (125979459); alanine-glyoxylate transaminase / serine-glyoxylate transaminase / serine-pyruvate transaminase: agxta (125970725), agxtb (125985012).
- Glycine => 5-Aminolevulinate. Succinyl-CoA + Glycine <=> 5-Aminolevulinate + CoA + CO2 (R00830, EC 2.3.1.37). Catalysed by 5-aminolevulinate synthase: alas1 (125976835), alas2 (125989376).
- Glycine <=> L-Allothreonine. L-Allothreonine <=> Glycine + Acetaldehyde (R06171, EC 4.1.2.48). Catalysed by threonine aldolase: tha1.
- L-Threonine => 2-Oxobutanoate. L-Threonine <=> 2-Oxobutanoate + Ammonia (R00996, EC 4.3.1.19). Catalysed by threonine dehydratase: 125978938; L-serine/L-threonine ammonia-lyase: sdsl, 125993873.
- L-Threonine => L-2-Amino-3-oxobutanoic acid. L-Threonine + NAD+ <=> L-2-Amino-3-oxobutanoic acid + NADH + H+ (R01465, EC 1.1.1.103). Catalysed by threonine 3-dehydrogenase: tdh2 (125981213), tdh (125990608).
- L-Serine <=> Hydroxypyruvate. L-Serine + Pyruvate <=> Hydroxypyruvate + L-Alanine (R00585, EC 2.6.1.51). Catalysed by alanine-glyoxylate transaminase / serine-glyoxylate transaminase / serine-pyruvate transaminase: agxta, agxtb.
- L-Serine <=> Glycine. L-Serine + Glyoxylate <=> Hydroxypyruvate + Glycine (R00588, EC 2.6.1.45). Catalysed by alanine-glyoxylate transaminase / serine-glyoxylate transaminase / serine-pyruvate transaminase: agxta, agxtb.
- D-Serine <=> Pyruvate. D-Serine <=> Pyruvate + Ammonia (R00221, EC 4.3.1.18). Catalysed by D-serine ammonia-lyase: zgc:162816 (125984838).
- L-Serine => L-Cysteine. L-Serine + Hydrogen sulfide <=> L-Cysteine + H2O (R00891, EC 4.2.1.22). Catalysed by cystathionine beta-synthase: cbsa.
- D-Glycerate <=> Hydroxypyruvate. D-Glycerate + NAD+ <=> Hydroxypyruvate + NADH + H+ (R01388, EC 1.1.1.81). Catalysed by glyoxylate/hydroxypyruvate reductase: grhprb (125968571), grhpra (125988945).
- D-Glycerate <=> Hydroxypyruvate. D-Glycerate + NADP+ <=> Hydroxypyruvate + NADPH + H+ (R01392, EC 1.1.1.79, 1.1.1.81). Catalysed by glyoxylate/hydroxypyruvate reductase: grhprb, grhpra.
- D-Glycerate => 2-Phospho-D-glycerate. D-Glycerate + ATP <=> 2-Phospho-D-glycerate + ADP (R08572, EC 2.7.1.165). Catalysed by glycerate 2-kinase: glyctk (125977490).
- 2-Phospho-D-glycerate <=> 3-Phospho-D-glycerate (R01518, EC 5.4.2.11). Catalysed by 2,3-bisphosphoglycerate-dependent phosphoglycerate mutase: 125968457, 125978506, pgam2 (125980194); bisphosphoglycerate/phosphoglycerate mutase: bpgm (125970865).

## Compounds on the reference map, across all species
CO2; Ammonia; Pyruvate; Glycine; Glyoxylate; L-Aspartate; L-Serine; L-Tryptophan; L-Cysteine; Tetrahydrofolate; 2-Oxobutanoate; Choline; 5,10-Methylenetetrahydrofolate; Hydroxypyruvate; L-Threonine; 3-Phospho-D-glycerate; Sarcosine; D-Glycerate; L-Homoserine; Creatine; 5-Aminolevulinate; L-Aspartate 4-semialdehyde; Methylglyoxal; Betaine aldehyde; Guanidinoacetate; 2-Phospho-D-glycerate; Betaine; D-Serine; 1,3-Diaminopropane; O-Phospho-L-serine; N,N-Dimethylglycine; O-Phospho-L-homoserine; [Protein]-S8-aminomethyldihydrolipoyllysine; Aminoacetone; Lipoylprotein; L-Cystathionine; Phosphatidylserine; Dihydrolipoylprotein; 4-Phospho-L-aspartate; (R)-1-Aminopropan-2-ol; 3-Phosphonooxypyruvate; L-2,4-Diaminobutanoate; L-2-Amino-3-oxobutanoic acid; L-Allothreonine; Ectoine; N(gamma)-Acetyldiaminobutyrate; 5-Hydroxyectoine; N(alpha)-Acetyl-L-2,4-diaminobutyrate

## Modules complete in this genome
- Serine biosynthesis, glycerate-3P => serine (M00020)
- Cysteine biosynthesis, homocysteine + serine => cysteine (M00338)
- Creatine pathway (M00047)
- Betaine biosynthesis, choline => betaine (M00555)
- Glycine cleavage system (M00621)
- Betaine metabolism, animals, betaine => glycine (M00974)

## Related pathways
- Glycolysis / Gluconeogenesis; Citrate cycle (TCA cycle); Purine metabolism; Alanine, aspartate and glutamate metabolism; Cysteine and methionine metabolism; Valine, leucine and isoleucine biosynthesis; Arginine and proline metabolism; D-Amino acid metabolism; Glycerophospholipid metabolism; Sphingolipid metabolism; Pyruvate metabolism; Glyoxylate and dicarboxylate metabolism; Propanoate metabolism; Porphyrin metabolism; Sulfur metabolism
